# Protein modification > glycosylation > N-linked glycosylation > complex N-glycan maturation > class-II glucosidase II heterodimer

Organism: Solanum tuberosum
Source: MapMan bin assignment (PLAZA 5.0)

Protein modification > glycosylation > N-linked glycosylation > complex N-glycan maturation > class-II glucosidase II heterodimer > subunit alpha (1):
- LOC102604001 (neutral alpha-glucosidase AB-like)

Protein modification > glycosylation > N-linked glycosylation > complex N-glycan maturation > class-II glucosidase II heterodimer > subunit beta (1):
LOC102601829

Identifier: 18.1.1.6.2
Parent bin: Protein modification > glycosylation > N-linked glycosylation > complex N-glycan maturation
Child terms with annotated genes: Protein modification > glycosylation > N-linked glycosylation > complex N-glycan maturation > class-II glucosidase II heterodimer > subunit alpha (1); Protein modification > glycosylation > N-linked glycosylation > complex N-glycan maturation > class-II glucosidase II heterodimer > subunit beta (1)
